Fatty Acid Degradation in Domibacillus indicus SD 111
Subsystem of EMBL GEMs Domibacillus indicus SD 111, a genome-scale metabolic model of Domibacillus indicus SD 111. It holds 3 reactions and 7 genes.
The model file names no subsystems; reactions are grouped by the subsystem or pathway that their identifiers have in BiGG, VMH, KEGG or MetaCyc, so a group may be only a fragment of its pathway.

reaction | equation | compartment | EC | gene rule | PMID
Acyl-CoA dehydrogenase (butanoyl-CoA) | Crotonoyl-CoA + H+ + NADH => Butanoyl-CoA + NAD+ | cytosol | 1.3.99.2 | WP_046173810.1 or WP_046174610.1 or WP_046174611.1 or WP_046175684.1 | -
Acyl-CoA dehydrogenase (hexanoyl-CoA) | H+ + Trans-Hex-2-enoyl-CoA + NADH => Hexanoyl-CoA (n-C6:0CoA) + NAD+ | cytosol | 1.3.1.44 | WP_046174610.1 or WP_046174611.1 | -
Fatty acid  CoA ligase  tetradecanoate | ATP + CoA + Tetradecanoate (n-C14:0) => AMP + Diphosphate + Tetradecanoyl-CoA (n-C14:0CoA) | cytosol | - | WP_046174013.1 or WP_046175400.1 or WP_052712066.1 | -

Genes: WP_046173810.1, WP_046174610.1, WP_046174611.1, WP_046175684.1, WP_046174013.1, WP_046175400.1, WP_052712066.1